Tryptophan metabolism - Cellvibrio japonicus
KEGG pathway cja00380
Organism: Cellvibrio japonicus (Prokaryotes > Bacteria > other Gammaproteobacteria > Cellvibrio)
The steps and any description are KEGG's general ones. This genome's genes are matched to them by orthology.
Class: Metabolism > Amino acid metabolism

## Reactions
- 3-Hydroxyanthranilate => Cinnavalininate. 2 3-Hydroxyanthranilate + 4 Oxygen <=> Cinnavalininate + 2 Superoxide + 2 Hydrogen peroxide + 2 H+ (R02670, EC 1.11.1.21). Catalysed by catalase-peroxidase: CJA_0025, CJA_2891.
- (Indol-3-yl)acetamide => Indole-3-acetate. (Indol-3-yl)acetamide + H2O <=> Indole-3-acetate + Ammonia (R03096, EC 3.5.1.4). Catalysed by amidase: CJA_0574.
- 2-Oxoadipate => Glutaryl-CoA. 2-Oxoadipate + CoA + NAD+ <=> Glutaryl-CoA + CO2 + NADH + H+ (R01933, EC 1.2.1.-). Catalysed by dihydrolipoyl dehydrogenase: CJA_1507, CJA_3573; 2-oxoglutarate dehydrogenase E2 component (dihydrolipoamide succinyltransferase): sucB (CJA_1506).

## Compounds on the reference map, across all species
Acetyl-CoA; L-Tryptophan; Anthranilate; 2-Oxoadipate; L-Kynurenine; Indolepyruvate; Acetoacetyl-CoA; Tryptamine; Indole; Glutaryl-CoA; 3-Hydroxyanthranilate; Indole-3-acetaldehyde; 5-Hydroxy-L-tryptophan; Serotonin; Crotonoyl-CoA; Indole-3-acetate; Indole-3-ethanol; N-Acetylserotonin; 7,8-Dihydroxykynurenate; (S)-3-Hydroxybutanoyl-CoA; 7,8-Dihydro-7,8-dihydroxykynurenate; 4-(2-Aminophenyl)-2,4-dioxobutanoate; Melatonin; 4-Hydroxy-2-quinolinecarboxylic acid; 2-Aminophenol; 2-Aminophenoxazin-3-one; N-Acetylisatin; 2-Aminomuconate; N-Acetylindoxyl; Xanthurenic acid; (Indol-3-yl)acetamide; L-Formylkynurenine; 2,3-Dihydroxyindole; Indole-3-acetaldehyde oxime; 3-Indoleacetonitrile; 3-Hydroxy-L-kynurenine; (Indol-3-yl)glycolaldehyde; gamma-Oxalocrotonate; 2-Formylaminobenzaldehyde; Quinolinate; 2-Aminomuconate semialdehyde; 2-Amino-3-carboxymuconate semialdehyde; 5-Hydroxyindoleacetaldehyde; 5-Hydroxyindoleacetate; 3-Hydroxykynurenamine; 4,8-Dihydroxyquinoline; 5-Hydroxykynurenamine; 4,6-Dihydroxyquinoline; Cinnavalininate; 5-(3'-Carboxy-3'-oxopropenyl)-4,6-dihydroxypicolinate; Formyl-N-acetyl-5-methoxykynurenamine; 6-Hydroxymelatonin; 3-Methylindolepyruvate; 4-(2-Amino-3-hydroxyphenyl)-2,4-dioxobutanoate; 5-Hydroxyindolepyruvate; Formyl-5-hydroxykynurenamine; 5-Hydroxy-N-formylkynurenine; 5-Hydroxykynurenine; 4-(2-Amino-5-hydroxyphenyl)-2,4-dioxobutanoate; Formylanthranilate; 5-(2'-Formylethyl)-4,6-dihydroxypicolinate; 5-(2'-Carboxyethyl)-4,6-dihydroxypicolinate; 5-(3'-Carboxy-3'-oxopropyl)-4,6-dihydroxypicolinate; Indoxyl; 5-Methoxytryptamine; 5-Methoxyindoleacetate; 6-Hydroxykynurenate; 8-Methoxykynurenate; 3-Methoxyanthranilate; 5-Hydroxyindoleacetylglycine; 3-Methyldioxyindole; 2-Formaminobenzoylacetate; Glucobrassicin; N-Methylserotonin; N-Methyltryptamine; Skatole; Picolinic acid; Indolylmethylthiohydroximate; Indolylmethyl-desulfoglucosinolate; S-(Indolylmethylthiohydroximoyl)-L-cysteine; N-Hydroxyl-tryptamine; (R)-(Indol-3-yl)lactate; 2-Oxoindole-3-acetate; Didemethylasterriquinone D

## Related pathways
- Glycolysis / Gluconeogenesis; Benzoate degradation; Phenylalanine, tyrosine and tryptophan biosynthesis; Aminobenzoate degradation; Nicotinate and nicotinamide metabolism
